Heme O biosynthesis in Dyella marensis

Class: Porphyrin-containing compound metabolism. Proteins placed by automatic annotation (unreviewed entries).

Sub-pathway: heme O from protoheme
Step 1 of 1: heme o synthase (EC 2.5.1.141). Genes: cyoE (SAMN02799615_02120, A0A1I2EW52)
  heme b + (2E,6E)-farnesyl diphosphate + H2O = Fe(II)-heme o + diphosphate [RHEA:28070]
